Organism: Eucalyptus grandis
Source: MapMan bin assignment (PLAZA 5.0)

Genes assigned to this bin (1):
- LOC104425172 (pentatricopeptide repeat-containing protein At3g22150, chloroplastic)

MapMan bin: RNA processing > organelle machinery > RNA modification > C-to-U RNA editing > PPR-type RNA editing factor activities > RNA editing factor (AEF1)
Identifier: 16.11.3.3.4.43
Parent bin: RNA processing > organelle machinery > RNA modification > C-to-U RNA editing > PPR-type RNA editing factor activities
